# Cell cycle organisation > cell cycle control > regulation > MuvB/DREAM regulatory complexes > component TCX5/6

Organism: Oryza sativa ssp. japonica
Source: MapMan bin assignment (PLAZA 5.0)

Genes assigned to this bin (5):
- LOC107276098 (protein tesmin/TSO1-like CXC 6)
- LOC4345404 (protein tesmin/TSO1-like CXC 5)
- LOC4340928 (protein tesmin/TSO1-like CXC 7)
- LOC4327019 (protein tesmin/TSO1-like CXC 5)
- LOC9267410 (protein tesmin/TSO1-like CXC 6)

Identifier: 13.1.2.1.3
Parent bin: Cell cycle organisation > cell cycle control > regulation > MuvB/DREAM regulatory complexes
